Lysine biosynthesis - Fructilactobacillus lindneri
KEGG pathway lle00300
Organism: Fructilactobacillus lindneri (Prokaryotes > Bacteria > Bacilli > Fructilactobacillus)
The steps and any description are KEGG's general ones. This genome's genes are matched to them by orthology.
Class: Metabolism > Amino acid metabolism

Lysine biosynthesis, acetyl-DAP pathway, aspartate => lysine (module M00525, complete in this genome)
1) L-Aspartate => 4-Phospho-L-aspartate. ATP + L-Aspartate <=> ADP + 4-Phospho-L-aspartate (R00480, EC 2.7.2.4). Catalysed by aspartate kinase: AYR59_02250.
2) 4-Phospho-L-aspartate => L-Aspartate 4-semialdehyde. L-Aspartate 4-semialdehyde + Orthophosphate + NADP+ <=> 4-Phospho-L-aspartate + NADPH + H+ (R02291, EC 1.2.1.11). Catalysed by aspartate-semialdehyde dehydrogenase: AYR59_02280.
3) L-Aspartate 4-semialdehyde => (2S,4S)-4-Hydroxy-2,3,4,5-tetrahydrodipicolinate. L-Aspartate 4-semialdehyde + Pyruvate <=> (2S,4S)-4-Hydroxy-2,3,4,5-tetrahydrodipicolinate + H2O (R10147, EC 4.3.3.7). Catalysed by 4-hydroxy-tetrahydrodipicolinate synthase: AYR59_02270.
4) (2S,4S)-4-Hydroxy-2,3,4,5-tetrahydrodipicolinate => 2,3,4,5-Tetrahydrodipicolinate. 2,3,4,5-Tetrahydrodipicolinate + NAD+ + H2O <=> (2S,4S)-4-Hydroxy-2,3,4,5-tetrahydrodipicolinate + NADH + H+ (R04198, EC 1.17.1.8). Catalysed by 4-hydroxy-tetrahydrodipicolinate reductase: AYR59_02275. Alternatively: 2,3,4,5-Tetrahydrodipicolinate + NADP+ + H2O <=> (2S,4S)-4-Hydroxy-2,3,4,5-tetrahydrodipicolinate + NADPH + H+ (R04199, EC 1.17.1.8). Catalysed by 4-hydroxy-tetrahydrodipicolinate reductase: AYR59_02275.
5) 2,3,4,5-Tetrahydrodipicolinate => N-Acetyl-L-2-amino-6-oxopimelate. 2,3,4,5-Tetrahydrodipicolinate + Acetyl-CoA + H2O <=> N-Acetyl-L-2-amino-6-oxopimelate + CoA (R04364, EC 2.3.1.89). Catalysed by tetrahydrodipicolinate N-acetyltransferase: AYR59_02260.
6) N-Acetyl-L-2-amino-6-oxopimelate => N6-Acetyl-LL-2,6-diaminoheptanedioate. N6-Acetyl-LL-2,6-diaminoheptanedioate + 2-Oxoglutarate <=> N-Acetyl-L-2-amino-6-oxopimelate + L-Glutamate (R04467, EC 2.6.1.-). Catalysed by aminotransferase: AYR59_01265, AYR59_03630, AYR59_04865.
7) N6-Acetyl-LL-2,6-diaminoheptanedioate <=> LL-2,6-Diaminoheptanedioate. N6-Acetyl-LL-2,6-diaminoheptanedioate + H2O <=> Acetate + LL-2,6-Diaminoheptanedioate (R02733, EC 3.5.1.47). Catalysed by N-acetyldiaminopimelate deacetylase: AYR59_02265.
8) LL-2,6-Diaminoheptanedioate <=> meso-2,6-Diaminoheptanedioate (R02735, EC 5.1.1.7). Catalysed by diaminopimelate epimerase: AYR59_02245.
9) meso-2,6-Diaminoheptanedioate => L-Lysine. meso-2,6-Diaminoheptanedioate <=> L-Lysine + CO2 (R00451, EC 4.1.1.20). Catalysed by diaminopimelate decarboxylase: AYR59_02255.

Further reactions
* 2-Oxoadipate <=> L-2-Aminoadipate. L-2-Aminoadipate + 2-Oxoglutarate <=> 2-Oxoadipate + L-Glutamate (R01939, EC 2.6.1.39). Catalysed by 2-aminoadipate transaminase: AYR59_01130.
* N-Succinyl-LL-2,6-diaminoheptanedioate => LL-2,6-Diaminoheptanedioate. N-Succinyl-LL-2,6-diaminoheptanedioate + H2O <=> Succinate + LL-2,6-Diaminoheptanedioate (R02734, EC 3.5.1.18). Catalysed by succinyl-diaminopimelate desuccinylase: AYR59_04945, AYR59_06775.
* meso-2,6-Diaminoheptanedioate => UDP-N-acetylmuramoyl-L-alanyl-gamma-D-glutamyl-meso-2,6-diaminopimelate. ATP + UDP-N-acetylmuramoyl-L-alanyl-D-glutamate + meso-2,6-Diaminoheptanedioate <=> ADP + Orthophosphate + UDP-N-acetylmuramoyl-L-alanyl-gamma-D-glutamyl-meso-2,6-diaminopimelate (R02788, EC 6.3.2.13). Catalysed by UDP-N-acetylmuramoyl-L-alanyl-D-glutamate--2,6-diaminopimelate ligase: AYR59_06095.
* UDP-N-acetylmuramoyl-L-alanyl-gamma-D-glutamyl-meso-2,6-diaminopimelate => UDP-N-acetylmuramoyl-L-alanyl-D-glutamyl-6-carboxy-L-lysyl-D-alanyl-D-alanine. ATP + UDP-N-acetylmuramoyl-L-alanyl-gamma-D-glutamyl-meso-2,6-diaminopimelate + D-Alanyl-D-alanine <=> ADP + Orthophosphate + UDP-N-acetylmuramoyl-L-alanyl-D-glutamyl-6-carboxy-L-lysyl-D-alanyl-D-alanine (R04617, EC 6.3.2.10). Catalysed by UDP-N-acetylmuramoyl-tripeptide--D-alanyl-D-alanine ligase: AYR59_00310.

Modules complete in this genome
* Lysine biosynthesis, acetyl-DAP pathway, aspartate => lysine (M00525)
